# Naphthalene degradation - Streptomyces harbinensis
KEGG pathway shar00626
Organism: Streptomyces harbinensis (Prokaryotes > Bacteria > Actinomycetota > Streptomyces)
Derived from the reference map by orthology, which does not show that the pathway is active here.
Only part of this genome's gene assignments is listed here.
Class: Metabolism > Xenobiotics biodegradation and metabolism

Reactions:
- 1-Hydroxymethylnaphthalene => 1-Naphthaldehyde. 1-Hydroxymethylnaphthalene + NAD+ <=> 1-Naphthaldehyde + NADH + H+ (R06917, EC 1.1.1.1). Catalysed by alcohol dehydrogenase, propanol-preferring: HUT13_05215, HUT13_21595.
- (2-Naphthyl)methanol => 2-Naphthaldehyde. (2-Naphthyl)methanol + NAD+ <=> 2-Naphthaldehyde + NADH + H+ (R06927, EC 1.1.1.1). Catalysed by alcohol dehydrogenase, propanol-preferring: HUT13_05215, HUT13_21595.
